Phosphatidylinositol phosphate biosynthesis in Nonomuraea muscovyensis

Class: Phospholipid metabolism. Proteins placed by automatic annotation (unreviewed entries).

Member. Genes: FHU36_005167 (A0A7X0C579)
  a CDP-1,2-diacyl-sn-glycerol + 1D-myo-inositol 3-phosphate = a 1,2-diacyl-sn-glycero-3-phospho-(1D-myo-inositol-3-phosphate) + CMP + H(+) [RHEA:60504]
  1,2-di-(9Z-octadecenoyl)-sn-glycero-3-cytidine-5'-diphosphate + 1D-myo-inositol 3-phosphate = 1,2-di-(9Z-octadecenoyl)-sn-glycero-3-phospho-(1D-myo-inositol-3-phosphate) + CMP + H(+) [RHEA:61216]
